Regulon: OPUNC09G03970 targets
Species: Oryza punctata
Database: PlantRegMap
Method: promoter scan with the factor's binding motif, no further support

Genes with the motif in their promoter (346):
OPUNC02G11940, OPUNC09G09000, OPUNC01G00700, OPUNC03G23480, OPUNC07G17300, OPUNC03G21020, EPlOPUG00000004453, OPUNC02G33820, EPlOPUG00000004398, OPUNC06G06830, OPUNC09G04580, EPlOPUG00000003005, OPUNC09G01580, OPUNC12G15800, OPUNC02G11550, EPlOPUG00000001501, OPUNC02G29450, OPUNC01G41210, OPUNC03G20520, OPUNC11G06510, OPUNC02G06980, OPUNC04G04780, EPlOPUG00000001540, EPlOPUG00000002388, OPUNC07G10440,
OPUNC03G14220, OPUNC01G06900, OPUNC02G31820, OPUNC04G08860, EPlOPUG00000000674, OPUNC12G17190, OPUNC10G05550, OPUNC11G16590, OPUNC11G16870, OPUNC04G08840, OPUNC06G11860, OPUNC01G00060, OPUNC01G31540, OPUNC09G00410, OPUNC06G18550, EPlOPUG00000003478, OPUNC08G19050, EPlOPUG00000002934, OPUNC01G02420, EPlOPUG00000005022, OPUNC03G32290, OPUNC05G04610, EPlOPUG00000003785, EPlOPUG00000002056, OPUNC07G21130,
EPlOPUG00000003004, OPUNC08G19550, OPUNC01G07840, OPUNC01G05040, OPUNC10G04560, OPUNC11G18500, OPUNC01G04780, OPUNC09G12830, OPUNC03G38060, OPUNC07G10720, OPUNC07G11930, OPUNC03G07560, OPUNC03G36850, EPlOPUG00000003765, OPUNC03G00360, OPUNC05G16460, OPUNC05G12280, OPUNC05G12940, OPUNC07G05040, OPUNC03G31070, EPlOPUG00000004586, OPUNC08G09460, EPlOPUG00000003682, OPUNC12G08540, OPUNC05G04050,
OPUNC10G04850, OPUNC02G01240, OPUNC03G25470, OPUNC12G07770, OPUNC02G01370, EPlOPUG00000002945, OPUNC02G10840, OPUNC07G25840, OPUNC04G14520, OPUNC09G12960, OPUNC07G00800, OPUNC03G23020, EPlOPUG00000003436, OPUNC02G17450, OPUNC10G05590, EPlOPUG00000002611, OPUNC12G06580, OPUNC06G21830, OPUNC08G00300, OPUNC07G22950, OPUNC07G16320, OPUNC08G14440, EPlOPUG00000004470, EPlOPUG00000003038, OPUNC11G07550,
OPUNC03G21540, OPUNC05G06010, EPlOPUG00000002147, OPUNC10G03510, EPlOPUG00000003391, OPUNC01G16880, EPlOPUG00000003600, OPUNC05G25260, OPUNC04G01040, EPlOPUG00000000195, OPUNC02G29840, OPUNC03G30710, OPUNC08G00770, OPUNC07G19110, OPUNC08G01400, EPlOPUG00000001648, OPUNC02G16500, OPUNC08G18960, PFK, EPlOPUG00000001143, OPUNC10G17610, OPUNC12G15050, OPUNC01G02470, OPUNC07G14020, OPUNC03G25350,
EPlOPUG00000004399, OPUNC05G21270, OPUNC03G18130, EPlOPUG00000002748, OPUNC01G14150, OPUNC04G03620, OPUNC04G21120, OPUNC11G07640, OPUNC03G14210, EPlOPUG00000001238, OPUNC07G21770, OPUNC09G00920, EPlOPUG00000003479, EPlOPUG00000004447, OPUNC06G03090, OPUNC03G27460, OPUNC07G01200, OPUNC12G00110, EPlOPUG00000000108, OPUNC07G21540, OPUNC05G05570, OPUNC01G21450, EPlOPUG00000000268, OPUNC09G05660, OPUNC02G15040,
OPUNC04G03470, OPUNC09G00050, OPUNC02G01670, OPUNC09G14590, OPUNC12G13360, OPUNC09G08890, EPlOPUG00000003828, OPUNC01G27540, OPUNC08G21250, OPUNC12G03620, OPUNC03G21290, OPUNC08G01080, OPUNC05G05180, EPlOPUG00000003599, OPUNC12G03610, OPUNC01G27610, OPUNC02G33980, EPlOPUG00000000659, EPlOPUG00000003340, OPUNC02G02940, OPUNC08G20980, EPlOPUG00000001712, OPUNC03G01170, OPUNC11G16600, OPUNC03G32470,
OPUNC06G06760, OPUNC02G02510, OPUNC03G30730, OPUNC03G18040, OPUNC05G12460, OPUNC10G05660, EPlOPUG00000003091, OPUNC10G08160, OPUNC12G16310, OPUNC05G08750, OPUNC06G09800, EPlOPUG00000000528, OPUNC11G09750, EPlOPUG00000000129, OPUNC02G25520, EPlOPUG00000003683, EPlOPUG00000004870, OPUNC06G08390, OPUNC09G08900, OPUNC12G05250, OPUNC05G09330, OPUNC01G43010, OPUNC08G02820, OPUNC10G03150, EPlOPUG00000003786,
OPUNC08G16450, OPUNC01G14110, OPUNC01G40480, OPUNC04G10930, OPUNC03G03550, OPUNC05G23500, OPUNC10G12830, OPUNC05G25150, EPlOPUG00000002389, OPUNC09G16020, OPUNC02G28180, OPUNC06G09820, OPUNC06G24850, OPUNC08G04100, OPUNC03G06060, OPUNC04G18140, OPUNC04G14330, OPUNC03G29130, OPUNC08G10300, OPUNC08G12280, OPUNC12G13610, OPUNC07G08610, OPUNC10G17520, OPUNC10G08180, OPUNC10G13130,
OPUNC07G16680, OPUNC10G17140, OPUNC11G00540, OPUNC01G42960, OPUNC12G12680, EPlOPUG00000001665, OPUNC07G09050, OPUNC09G08140, OPUNC02G15050, OPUNC03G18730, OPUNC01G22390, OPUNC03G14730, OPUNC03G21270, EPlOPUG00000002418, OPUNC04G16540, OPUNC02G18680, EPlOPUG00000001867, OPUNC05G21130, EPlOPUG00000003392, OPUNC01G30700, OPUNC11G03650, EPlOPUG00000003094, OPUNC06G03270, OPUNC03G38030, OPUNC12G02820,
OPUNC10G07230, OPUNC09G16620, EPlOPUG00000002946, OPUNC06G12310, OPUNC03G22190, OPUNC01G42170, EPlOPUG00000001711, OPUNC01G37480, OPUNC09G03360, OPUNC12G09620, OPUNC06G09280, OPUNC04G01650, OPUNC08G17080, EPlOPUG00000002640, OPUNC10G17280, OPUNC06G19010, OPUNC06G04520, OPUNC08G17600, EPlOPUG00000002294, OPUNC02G26180, OPUNC03G14790, OPUNC01G34120, EPlOPUG00000003006, OPUNC02G26000, OPUNC06G22830,
OPUNC07G00120, OPUNC10G07290, EPlOPUG00000003092, OPUNC03G34340, EPlOPUG00000002933, OPUNC01G31880, OPUNC08G19840, OPUNC04G27460, OPUNC10G12820, OPUNC04G28050, OPUNC07G05560, OPUNC10G00400, OPUNC05G20160, OPUNC01G21280, OPUNC02G12040, OPUNC09G18250, OPUNC02G21210, EPlOPUG00000004425, OPUNC04G21140, OPUNC10G12210, OPUNC02G03880, OPUNC06G03720, OPUNC02G16240, EPlOPUG00000001745, OPUNC09G00100,
OPUNC09G03050, EPlOPUG00000002289, OPUNC05G07920, OPUNC12G07720, EPlOPUG00000002419, OPUNC12G10990, OPUNC11G14560, OPUNC07G25090, OPUNC07G17860, OPUNC04G03160, OPUNC01G07720, OPUNC05G05560, OPUNC08G18470, OPUNC07G09000, OPUNC05G00030, OPUNC12G15470, OPUNC01G01090, OPUNC11G19640, OPUNC03G31650, EPlOPUG00000000342, OPUNC08G01100, OPUNC01G18930, OPUNC01G11370, OPUNC06G16920, OPUNC08G19850,
OPUNC04G10240, EPlOPUG00000004267, OPUNC02G03870, OPUNC02G22470, OPUNC08G19030, EPlOPUG00000003714, OPUNC10G04740, OPUNC01G04230, EPlOPUG00000004198, OPUNC08G12580, EPlOPUG00000003007, OPUNC03G27260, OPUNC07G10130, OPUNC06G15580, OPUNC03G09340, OPUNC07G19880, EPlOPUG00000000183, EPlOPUG00000004446, OPUNC12G06410, EPlOPUG00000000098, OPUNC08G00880
